MapMan bin: Phytohormone action > jasmonic acid > biosynthesis > allene oxidase synthase (AOS)
Species: Aegilops tauschii
Database: MapMan bin assignment (PLAZA 5.0)
Identifier: 11.7.1.3
Parent bin: Phytohormone action > jasmonic acid > biosynthesis

Genes assigned to this bin (3):
- AET4Gv20596400
- AET5Gv20930500
- AET6Gv20461700
